Methionine biosynthesis in Aristaeella lactis WTE2008

Genome GCF_018118585.1 (Clostridia); 7 of 10 orthologous groups present.

- ThrA, Homoserine dehydrogenase (COG0460; EC 1.1.1.3): JYE50_RS11495 (WP_084097353.1, 420 aa)
- MetA, Homoserine O-succinyltransferase (COG1897; EC 2.3.1.46): JYE50_RS05035 (WP_084094779.1, 306 aa)
- MET17, O-acetylhomoserine sulfhydrylase (COG2873; EC 2.5.1.49): JYE50_RS10150 (WP_084095422.1, 425 aa), JYE50_RS14820 (WP_084095756.1, 434 aa)
- MetE, Methionine synthase II (cobalamin-independent) (COG0620; EC 2.1.1.14): JYE50_RS09670 (WP_084095330.1, 371 aa)
- MetH1, Methionine synthase I (cobalamin-dependent), methyltransferase domain (COG0646; EC 2.1.1.13): JYE50_RS00660 (WP_179138338.1, 285 aa), JYE50_RS13675 (WP_084096151.1, 803 aa)
- MetH2, Methionine synthase I, cobalamin-binding domain (COG1410; EC 2.1.1.13): JYE50_RS13670 (WP_084096150.1, 203 aa), JYE50_RS13675 (WP_084096151.1, 803 aa)
- MetK, S-adenosylmethionine synthetase (COG0192; EC 2.5.1.6): JYE50_RS12670 (WP_084096430.1, 390 aa)
Not found in this genome: MetC (COG0626), MET2 (COG2021), MetK2 (COG1812)
